Organism: Clostridium tetani E88. Proteins placed by automatic annotation (unreviewed entries).

Sub-pathway: ppGpp from GTP
Step 1 of 2: GTP diphosphokinase (EC 2.7.6.5). Genes: CTC_02199 (Q892A8)
  GTP + ATP = guanosine 3'-diphosphate 5'-triphosphate + AMP [RHEA:22088]

Not placed at a step:
Other members. Genes: CTC_00421 (Q898M4), CTC_00336 (Q898V3)

Pathway: ppGpp biosynthesis (purine metabolism) in Clostridium tetani E88.
